Pathway: Bacterial chemotaxis - Azorhizobium caulinodans
KEGG pathway azc02030
Organism: Azorhizobium caulinodans (Prokaryotes > Bacteria > Alphaproteobacteria > Azorhizobium)
Derived from the reference map by orthology, which does not show that the pathway is active here.
Class: Cellular Processes > Cell motility

[Interactions and regulation (reference wiring, genes placed by orthology)]
* cheA activates cheY/cheY2 and AZC_0664 [cheB] by phosphorylation.
* AZC_0664 [cheB] activates and inhibits AZC_3153 [mcp] group (AZC_3153 [mcp], AZC_0719 [mcp], AZC_1721 [mcp], AZC_0254 [mcp], AZC_1026 [mcp], AZC_0660 [mcp], AZC_0821 [mcp], AZC_1546 [mcp], AZC_3349 [mcp]) by demethylation.
* AZC_3153 [mcp] group activates the complex of cheW + cheA.
* cheY/cheY2 acts indirectly on the complex of fliN + fliM + fliG.
* The complex of fliN + fliM + fliG acts indirectly on the complex of motA + motB/AZC_0496 [motB].
* AZC_0665 [cheR] activates and inhibits AZC_3153 [mcp] group by methylation.
* AZC_0621 [cheZ] inhibits cheY/cheY2 by dephosphorylation.
* fliN inhibits cheY/cheY2 by dephosphorylation.
* D-Ribose activates AZC_1419 [rbsB].

[Genes]
* AZC_3153: methyl-accepting chemotaxis receptor [K03406]
* AZC_0719: histidine kinase [K03406]
* AZC_1721: putative histidine kinase [K03406]
* AZC_0254: methyl-accepting chemotaxis receptor [K03406]
* AZC_1026: methyl-accepting chemotaxis receptor [K03406]
* AZC_0660: methyl-accepting chemotaxis protein [K03406]
* AZC_0821: chemotaxis sensory transducer [K03406]
* AZC_1546: putative methyl-accepting chemotaxis protein [K03406]
* AZC_3349: methyl-accepting chemotaxis sensory transducer [K03406]
* AZC_1419: ABC transporter sugar-binding protein [K10439]
* cheA (AZC_0661): CheA signal transduction histidine kinases [K03407; EC 2.7.13.3]
* cheW (AZC_0662): CheW-like protein [K03408]
* cheY (AZC_0620): CheY-like response regulator [K03413]
* cheY2 (AZC_0663): chemotaxis response regulator [K03413]
* AZC_0621: conserved hypothetical protein [K03414]
* AZC_0664: chemotaxis response regulator [K03412; EC 3.1.1.61, 3.5.1.44]
* AZC_0665: protein-glutamate O-methyltransferase [K00575; EC 2.1.1.80]
* fliG (AZC_0640): flagellar motor switch protein [K02410]
* fliM (AZC_0643): flagellar motor switch protein [K02416]
* fliN (AZC_0641): FliN protein [K02417]
* motA (AZC_0644): flagellar motor protein [K02556]
* motB (AZC_0625): flagellar motor protein [K02557]
* AZC_0496: flagellar motor protein [K02557]
